Glycerol degradation via glycerol kinase pathway in Stappia taiwanensis

Class: Polyol metabolism. Proteins placed by automatic annotation (unreviewed entries).

Sub-pathway: sn-glycerol 3-phosphate from glycerol
Step 1 of 1: glycerol kinase (EC 2.7.1.30). Genes: glpK (H1W37_14235, A0A838XUW3)
  glycerol + ATP = sn-glycerol 3-phosphate + ADP + H(+) [RHEA:21644]
